Oxidative phosphorylation - Halobacterium sp. DL1
KEGG pathway hdl00190
Organism: Halobacterium sp. DL1 (Prokaryotes > Archaea > Methanobacteriota > Halobacterium)
Genes are placed on KEGG's reference pathway by orthology. The organism may not use every step.
Class: Metabolism > Energy metabolism

[Reactions]
* Succinate + Quinone => Fumarate + Hydroquinone. Quinone + Succinate <=> Hydroquinone + Fumarate (R02164, EC 1.3.5.1). Catalysed by succinate dehydrogenase flavoprotein subunit: HALDL1_10075; succinate dehydrogenase iron-sulfur subunit: HALDL1_10080; succinate dehydrogenase cytochrome b subunit: HALDL1_10090; succinate dehydrogenase membrane anchor subunit: HALDL1_10085.
* Ubiquinone + NADH + H+ => Ubiquinol + NAD+. Ubiquinone + NADH + H+ + 4 H+ <=> Ubiquinol + NAD+ + 4 H+ (R11945, EC 7.1.1.2). Catalysed by NADH-quinone oxidoreductase subunit A: HALDL1_07365; NADH-quinone oxidoreductase subunit B: HALDL1_07370; NADH-quinone oxidoreductase subunit H: HALDL1_07380; NADH-quinone oxidoreductase subunit I: HALDL1_07385; NADH-quinone oxidoreductase subunit J: HALDL1_07390, HALDL1_07395; NADH-quinone oxidoreductase subunit K: HALDL1_07400; NADH-quinone oxidoreductase subunit L: HALDL1_07405; NADH-quinone oxidoreductase subunit M: HALDL1_07410; NADH-quinone oxidoreductase subunit N: HALDL1_07415; NADH-quinone oxidoreductase subunit C/D: HALDL1_07375.

[Other genes on the map]
* HALDL1_07095: NADH dehydrogenase [K03885; EC 1.6.5.9]
* HALDL1_08610: NADH dehydrogenase [K03885; EC 1.6.5.9]
* HALDL1_07510: protoheme IX farnesyltransferase [K02257; EC 2.5.1.141]
* HALDL1_13070: hypothetical protein [K02277; EC 7.1.1.9]
* HALDL1_07495: cox-type terminal oxidase subunit III [K02276; EC 7.1.1.9]
* HALDL1_07470: cytochrome C oxidase [K02274; EC 7.1.1.9]
* HALDL1_13065: cytochrome C oxidase subunit I [K15408; EC 7.1.1.9]
* HALDL1_07505: cytochrome C oxidase subunit II [K02275; EC 7.1.1.9]
* HALDL1_13060: cytochrome C oxidase subunit II [K02275; EC 7.1.1.9]
* HALDL1_12915: cytochrome AA3 biosynthesis protein [K02259; EC 1.17.99.9]
* HALDL1_15650: V-type ATP synthase subunit A [K02117; EC 7.1.2.2, 7.2.2.1]
* HALDL1_15645: V-type ATP synthase subunit B [K02118]
* HALDL1_15660: ATP synthase subunit C [K02119]
* HALDL1_15640: ATP synthase subunit D [K02120]
* HALDL1_15665: ATP synthase subunit E [K02121]
* HALDL1_15655: ATP synthase subunit F [K02122]
* HALDL1_15680: ATP synthase subunit H [K02107]
* HALDL1_15675: ATP synthase subunit I [K02123]
* HALDL1_15670: ATP synthase subunit K [K02124]
* HALDL1_05485: inorganic pyrophosphatase [K01507; EC 3.6.1.1]

[Modules complete in this genome]
* Succinate dehydrogenase, prokaryotes (M00149)
* Cytochrome c oxidase, prokaryotes (M00155)
* V/A-type ATPase, prokaryotes (M00159)
